Regulon: C.cajan_11765 targets
Species: Cajanus cajan
Database: PlantRegMap
Method: promoter motif matches that lie in conserved elements or pass the FunTFBS conservation filter

Targets with a functional binding site (FunTFBS) (13):
C.cajan_45564, C.cajan_10992, C.cajan_06047, C.cajan_08127, C.cajan_34742, C.cajan_19467, C.cajan_27402, C.cajan_06816, C.cajan_45520, C.cajan_02648, C.cajan_27028, C.cajan_24794, C.cajan_16365

Targets with a motif in a conserved element (41):
C.cajan_00034, C.cajan_03547, C.cajan_04002, C.cajan_05805, C.cajan_07025, C.cajan_08639, C.cajan_09514, C.cajan_09768, C.cajan_10219, C.cajan_10437, C.cajan_13006, C.cajan_14318, C.cajan_14383, C.cajan_15517, C.cajan_16745, C.cajan_20350, C.cajan_20423, C.cajan_20915, C.cajan_21073, C.cajan_23029, C.cajan_24103, C.cajan_25284, C.cajan_25731, C.cajan_26266, C.cajan_27688,
C.cajan_28231, C.cajan_28411, C.cajan_28878, C.cajan_29498, C.cajan_29636, C.cajan_30674, C.cajan_31206, C.cajan_32762, C.cajan_33252, C.cajan_35502, C.cajan_36267, C.cajan_37710, C.cajan_38212, C.cajan_39523, C.cajan_45225, C.cajan_45654
